# alpha-Linolenic acid metabolism - Paralysiella testudinis
KEGG pathway ptes00592
Organism: Paralysiella testudinis (Prokaryotes > Bacteria > Betaproteobacteria > Paralysiella)
Derived from the reference map by orthology, which does not show that the pathway is active here.
Class: Metabolism > Lipid metabolism

[Reactions]
* 3-Oxo-OPC8-CoA => OPC6-CoA. OPC6-CoA + Acetyl-CoA <=> CoA + 3-Oxo-OPC8-CoA (R07891, EC 2.3.1.16). Catalysed by acetyl-CoA acyltransferase: JQU52_02650.
* 3-Oxo-OPC6-CoA => OPC4-CoA. OPC4-CoA + Acetyl-CoA <=> CoA + 3-Oxo-OPC6-CoA (R07895, EC 2.3.1.16). Catalysed by acetyl-CoA acyltransferase: JQU52_02650.
* 3-Oxo-OPC4-CoA => (+)-7-Isojasmonic acid CoA. (+)-7-Isojasmonic acid CoA + Acetyl-CoA <=> CoA + 3-Oxo-OPC4-CoA (R07899, EC 2.3.1.16). Catalysed by acetyl-CoA acyltransferase: JQU52_02650.
* Phosphatidylcholine => (9Z,12Z,15Z)-Octadecatrienoic acid. Phosphatidylcholine + H2O <=> 1-Acyl-sn-glycero-3-phosphocholine + (9Z,12Z,15Z)-Octadecatrienoic acid (R07859, EC 3.1.1.4). Catalysed by phospholipase A1/A2: JQU52_07825.
* Phosphatidylcholine => (9Z,12Z,15Z)-Octadecatrienoic acid. Phosphatidylcholine + H2O <=> 2-Acyl-sn-glycero-3-phosphocholine + (9Z,12Z,15Z)-Octadecatrienoic acid (R07860, EC 3.1.1.32). Catalysed by phospholipase A1/A2: JQU52_07825.
